A KEGG organism pathway
Organism: Bacillus sonorensis (Prokaryotes > Bacteria > Bacilli > Bacillus)
The steps and any description are KEGG's general ones. This genome's genes are matched to them by orthology.

Reactions
* UDP-N-acetyl-alpha-D-glucosamine => UDP-N-acetyl-3-(1-carboxyvinyl)-D-glucosamine. Phosphoenolpyruvate + UDP-N-acetyl-alpha-D-glucosamine <=> UDP-N-acetyl-3-(1-carboxyvinyl)-D-glucosamine + Orthophosphate (R00660, EC 2.5.1.7). Catalysed by UDP-N-acetylglucosamine 1-carboxyvinyltransferase: murA (S101395_00431), S101395_00468.
* UDP-N-acetyl-3-(1-carboxyvinyl)-D-glucosamine => UDP-N-acetylmuramate. UDP-N-acetylmuramate + NAD+ <=> UDP-N-acetyl-3-(1-carboxyvinyl)-D-glucosamine + NADH + H+ (R03191, EC 1.3.1.98). Catalysed by UDP-N-acetylmuramate dehydrogenase: murB (S101395_03213).
* UDP-N-acetylmuramate => UDP-N-acetylmuramoyl-L-alanine. ATP + UDP-N-acetylmuramate + L-Alanine <=> ADP + Orthophosphate + UDP-N-acetylmuramoyl-L-alanine (R03193, EC 6.3.2.8). Catalysed by UDP-N-acetylmuramate--alanine ligase: murC (S101395_01379).
* UDP-N-acetylmuramoyl-L-alanine => UDP-N-acetylmuramoyl-L-alanyl-D-glutamate. ATP + UDP-N-acetylmuramoyl-L-alanine + D-Glutamate <=> ADP + Orthophosphate + UDP-N-acetylmuramoyl-L-alanyl-D-glutamate (R02783, EC 6.3.2.9). Catalysed by UDP-N-acetylmuramoylalanine--D-glutamate ligase: murD (S101395_03216).
* UDP-N-acetylmuramoyl-L-alanyl-gamma-D-glutamyl-L-lysine + D-Alanyl-D-alanine => UDPMurNAc(oyl-L-Ala-D-gamma-Glu-L-Lys-D-Ala-D-Ala). ATP + UDP-N-acetylmuramoyl-L-alanyl-gamma-D-glutamyl-L-lysine + D-Alanyl-D-alanine <=> ADP + Orthophosphate + UDPMurNAc(oyl-L-Ala-D-gamma-Glu-L-Lys-D-Ala-D-Ala) (R04573, EC 6.3.2.10). Catalysed by UDP-N-acetylmuramoyl-tripeptide--D-alanyl-D-alanine ligase: murF (S101395_04466).
* UDPMurNAc(oyl-L-Ala-D-gamma-Glu-L-Lys-D-Ala-D-Ala) + di-trans,poly-cis-Undecaprenyl phosphate => MurAc(oyl-L-Ala-D-gamma-Glu-L-Lys-D-Ala-D-Ala)-diphospho-undecaprenol. UDPMurNAc(oyl-L-Ala-D-gamma-Glu-L-Lys-D-Ala-D-Ala) + di-trans,poly-cis-Undecaprenyl phosphate <=> UMP + MurAc(oyl-L-Ala-D-gamma-Glu-L-Lys-D-Ala-D-Ala)-diphospho-undecaprenol (R05629, EC 2.7.8.13). Catalysed by phospho-N-acetylmuramoyl-pentapeptide-transferase: mraY (S101395_03217).
* MurAc(oyl-L-Ala-D-gamma-Glu-L-Lys-D-Ala-D-Ala)-diphospho-undecaprenol => Undecaprenyl-diphospho-N-acetylmuramoyl-(N-acetylglucosamine)-L-alanyl-gamma-D-glutamyl-L-lysyl-D-alanyl-D-alanine. MurAc(oyl-L-Ala-D-gamma-Glu-L-Lys-D-Ala-D-Ala)-diphospho-undecaprenol + UDP-N-acetyl-alpha-D-glucosamine <=> Undecaprenyl-diphospho-N-acetylmuramoyl-(N-acetylglucosamine)-L-alanyl-gamma-D-glutamyl-L-lysyl-D-alanyl-D-alanine + UDP (R05662, EC 2.4.1.227). Catalysed by UDP-N-acetylglucosamine--N-acetylmuramyl-(pentapeptide) pyrophosphoryl-undecaprenol N-acetylglucosamine transferase: murG (S101395_03214).
* UDP-N-acetylmuramoyl-L-alanyl-D-glutamate => UDP-N-acetylmuramoyl-L-alanyl-gamma-D-glutamyl-meso-2,6-diaminopimelate. ATP + UDP-N-acetylmuramoyl-L-alanyl-D-glutamate + meso-2,6-Diaminoheptanedioate <=> ADP + Orthophosphate + UDP-N-acetylmuramoyl-L-alanyl-gamma-D-glutamyl-meso-2,6-diaminopimelate (R02788, EC 6.3.2.13). Catalysed by UDP-N-acetylmuramoyl-L-alanyl-D-glutamate--2,6-diaminopimelate ligase: murE (S101395_03218).
* UDP-N-acetylmuramoyl-L-alanyl-gamma-D-glutamyl-meso-2,6-diaminopimelate + D-Alanyl-D-alanine => UDP-N-acetylmuramoyl-L-alanyl-D-glutamyl-6-carboxy-L-lysyl-D-alanyl-D-alanine. ATP + UDP-N-acetylmuramoyl-L-alanyl-gamma-D-glutamyl-meso-2,6-diaminopimelate + D-Alanyl-D-alanine <=> ADP + Orthophosphate + UDP-N-acetylmuramoyl-L-alanyl-D-glutamyl-6-carboxy-L-lysyl-D-alanyl-D-alanine (R04617, EC 6.3.2.10). Catalysed by UDP-N-acetylmuramoyl-tripeptide--D-alanyl-D-alanine ligase: murF.
* UDP-N-acetylmuramoyl-L-alanyl-D-glutamyl-6-carboxy-L-lysyl-D-alanyl-D-alanine + di-trans,poly-cis-Undecaprenyl phosphate => Undecaprenyl-diphospho-N-acetylmuramoyl-L-alanyl-D-glutamyl-meso-2,6-diaminopimeloyl-D-alanyl-D-alanine. UDP-N-acetylmuramoyl-L-alanyl-D-glutamyl-6-carboxy-L-lysyl-D-alanyl-D-alanine + di-trans,poly-cis-Undecaprenyl phosphate <=> UMP + Undecaprenyl-diphospho-N-acetylmuramoyl-L-alanyl-D-glutamyl-meso-2,6-diaminopimeloyl-D-alanyl-D-alanine (R05630, EC 2.7.8.13). Catalysed by phospho-N-acetylmuramoyl-pentapeptide-transferase: mraY.
* Undecaprenyl-diphospho-N-acetylmuramoyl-L-alanyl-D-glutamyl-meso-2,6-diaminopimeloyl-D-alanyl-D-alanine => Undecaprenyl-diphospho-N-acetylmuramoyl-(N-acetylglucosamine)-L-alanyl-D-glutamyl-meso-2,6-diaminopimeloyl-D-alanyl-D-alanine. Undecaprenyl-diphospho-N-acetylmuramoyl-L-alanyl-D-glutamyl-meso-2,6-diaminopimeloyl-D-alanyl-D-alanine + UDP-N-acetyl-alpha-D-glucosamine <=> Undecaprenyl-diphospho-N-acetylmuramoyl-(N-acetylglucosamine)-L-alanyl-D-glutamyl-meso-2,6-diaminopimeloyl-D-alanyl-D-alanine + UDP (R05032, EC 2.4.1.227). Catalysed by UDP-N-acetylglucosamine--N-acetylmuramyl-(pentapeptide) pyrophosphoryl-undecaprenol N-acetylglucosamine transferase: murG.
* UDP-N-acetyl-3-(1-carboxyvinyl)-D-glucosamine => UDP-N-acetylmuramate. UDP-N-acetylmuramate + NADP+ <=> UDP-N-acetyl-3-(1-carboxyvinyl)-D-glucosamine + NADPH + H+ (R03192, EC 1.3.1.98). Catalysed by UDP-N-acetylmuramate dehydrogenase: murB.
* D-Alanine <=> D-Alanyl-D-alanine. ATP + 2 D-Alanine <=> ADP + Orthophosphate + D-Alanyl-D-alanine (R01150, EC 6.3.2.4). Catalysed by D-alanine-D-alanine ligase: S101395_04467.
* di-trans,poly-cis-Undecaprenol => di-trans,poly-cis-Undecaprenyl phosphate. ATP + di-trans,poly-cis-Undecaprenol <=> ADP + di-trans,poly-cis-Undecaprenyl phosphate (R05626, EC 2.7.1.66). Catalysed by undecaprenol kinase: S101395_01811.
* trans,trans-Farnesyl diphosphate => di-trans,poly-cis-Undecaprenyl diphosphate. trans,trans-Farnesyl diphosphate + 8 Isopentenyl diphosphate <=> di-trans,poly-cis-Undecaprenyl diphosphate + 8 Diphosphate (R06447, EC 2.5.1.31). Catalysed by undecaprenyl diphosphate synthase: uppS (S101395_03078).
* di-trans,poly-cis-Undecaprenyl diphosphate => di-trans,poly-cis-Undecaprenyl phosphate. di-trans,poly-cis-Undecaprenyl diphosphate + H2O <=> di-trans,poly-cis-Undecaprenyl phosphate + Orthophosphate (R05627, EC 3.6.1.27). Catalysed by undecaprenyl-diphosphatase: bacA (S101395_04020); undecaprenyl-diphosphatase: bcrC (S101395_00510), S101395_02064.

Other genes on the map
* S101395_02238: Penicillin-binding protein 1A/1B [K05366; EC 2.4.99.28, 3.4.16.4]
* S101395_03743: Penicillin-binding protein 1F [K12555; EC 2.4.99.28, 3.4.16.4]
* S101395_04050: Penicillin-binding protein [K18770; EC 2.4.99.28, 3.4.16.4]
* mrcA (S101395_00407): Penicillin-binding protein 2D [K21464; EC 2.4.99.28, 3.4.16.4]
* S101395_03215: Stage V sporulation protein [K03588; EC 2.4.99.28]
* S101395_03254: Putative lipid II flippase FtsW [K03588; EC 2.4.99.28]
* S101395_00359: Rod shape-determining protein RodA [K05837; EC 2.4.99.28]
* S101395_00360: Rod shape-determining protein RodA [K05837; EC 2.4.99.28]
* S101395_03220: Penicillin-binding protein 2B [K08724]
* S101395_03219: Stage V sporulation protein D [K08384]
* S101395_01847: uncharacterized protein [K21465]
* S101395_03345: Penicillin-binding protein [K21466]
* dacC (S101395_00014): Serine-type D-Ala-D-Ala carboxypeptidase [K07258; EC 3.4.16.4]
* S101395_02113: Serine-type D-Ala-D-Ala carboxypeptidase [K07258; EC 3.4.16.4]
* S101395_02144: Serine-type D-Ala-D-Ala carboxypeptidase [K07258; EC 3.4.16.4]
* dacB (S101395_02502): D-alanyl-D-alanine carboxypeptidase DacC [K07259; EC 3.4.16.4, 3.4.21.-]
* S101395_04876: N-acetylmuramoyl-L-alanine amidase [K21469; EC 3.4.16.4]
* vanY (S101395_02322): Serine-type D-Ala-D-Ala carboxypeptidase [K07260; EC 3.4.17.14]

The pathway described above: Peptidoglycan biosynthesis - Bacillus sonorensis
KEGG pathway bson00550
Class: Metabolism > Glycan biosynthesis and metabolism
